UDP-alpha-D-glucuronate biosynthesis in Vibrio mimicus

Class: Nucleotide-sugar biosynthesis. Proteins placed by automatic annotation (unreviewed entries).

Sub-pathway: UDP-alpha-D-glucuronate from UDP-alpha-D-glucose
Step 1 of 1: UDP-glucose 6-dehydrogenase (EC 1.1.1.22). Genes: AL544_005035 (A0A2J9VKH7)
  UDP-alpha-D-glucose + 2 NAD(+) + H2O = UDP-alpha-D-glucuronate + 2 NADH + 3 H(+) [RHEA:23596]
